Organism: Aestuariirhabdus litorea. Proteins placed by automatic annotation (unreviewed entries).

Sub-pathway: 2-oxobutanoate from L-threonine
Step 1 of 1: threonine ammonia-lyase (EC 4.3.1.19). Genes: ilvA (D0544_14160, A0A3P3VM84)
  L-threonine = 2-oxobutanoate + NH4(+) [RHEA:22108]

Sub-pathway: L-isoleucine from 2-oxobutanoate
Step 1 of 4: acetolactate synthase (EC 2.2.1.6). Genes: D0544_10125 (A0A3P3VIQ6), D0544_10120 (A0A3P3VKH7), D0544_04310 (A0A3P3VS57)
  2 pyruvate + H(+) = (2S)-2-acetolactate + CO2 [RHEA:25249]
Step 2 of 4: ketol-acid reductoisomerase (NADP(+)) (EC 1.1.1.86); ketol-acid reductoisomerase [NAD(P)(+)] (EC 1.1.1.383). Genes: ilvC (D0544_10115, A0A3P3VHL8)
  (2R)-2,3-dihydroxy-3-methylbutanoate + NADP(+) = (2S)-2-acetolactate + NADPH + H(+) [RHEA:22068]
  (2R,3R)-2,3-dihydroxy-3-methylpentanoate + NADP(+) = (S)-2-ethyl-2-hydroxy-3-oxobutanoate + NADPH + H(+) [RHEA:13493]
Step 3 of 4: dihydroxy-acid dehydratase (EC 4.2.1.9). Genes: ilvD (D0544_10870, A0A3P3VJ46)
  (2R)-2,3-dihydroxy-3-methylbutanoate = 3-methyl-2-oxobutanoate + H2O [RHEA:24809]
  (2R,3R)-2,3-dihydroxy-3-methylpentanoate = (S)-3-methyl-2-oxopentanoate + H2O [RHEA:27694]
Step 4 of 4: branched-chain-amino-acid transaminase (EC 2.6.1.42). Genes: ilvE (D0544_10780, A0A3P3VI66)
  L-leucine + 2-oxoglutarate = 4-methyl-2-oxopentanoate + L-glutamate [RHEA:18321]
  L-isoleucine + 2-oxoglutarate = (S)-3-methyl-2-oxopentanoate + L-glutamate [RHEA:24801]
  L-valine + 2-oxoglutarate = 3-methyl-2-oxobutanoate + L-glutamate [RHEA:24813]

Pathway: L-isoleucine biosynthesis (amino-acid biosynthesis) in Aestuariirhabdus litorea.
